Toluene degradation - Corynebacterium hindlerae
KEGG pathway chin00623
Organism: Corynebacterium hindlerae (Prokaryotes > Bacteria > Actinomycetota > Corynebacterium)
The steps and any description are KEGG's general ones. This genome's genes are matched to them by orthology.
Class: Metabolism > Xenobiotics biodegradation and metabolism

Reactions:
* 3-Cresol => 2,3-Dihydroxytoluene. 3-Cresol + Oxygen + NADPH + H+ <=> 2,3-Dihydroxytoluene + NADP+ + H2O (R03566, EC 1.14.13.7). Catalysed by phenol 2-monooxygenase (NADPH): J5O04_02280.
* 4-Methylcatechol => 3-Methyl-cis,cis-hexadienedioate. 4-Methylcatechol + Oxygen <=> 3-Methyl-cis,cis-hexadienedioate (R05299, EC 1.13.11.1). Catalysed by catechol 1,2-dioxygenase: catA (J5O04_00805).
* 3-Methyl-cis,cis-hexadienedioate => 4-Methylmuconolactone. 4-Methylmuconolactone <=> 3-Methyl-cis,cis-hexadienedioate (R05300, EC 5.5.1.1). Catalysed by muconate cycloisomerase: J5O04_00800.
* 3-Methyl-cis,cis-hexadienedioate <=> 3-Methylmuconolactone (R09229, EC 5.5.1.1). Catalysed by muconate cycloisomerase: J5O04_00800.
